Fatty acid beta-oxidation in Actinoplanes xinjiangensis

Class: Lipid metabolism. Proteins placed by automatic annotation (unreviewed entries).

Member: 3-hydroxyacyl-CoA dehydrogenase (EC 1.1.1.35). Genes: BC793_14111 (A0A316EGH4), BC793_10324 (A0A316FN23)
  a (3S)-3-hydroxyacyl-CoA + NAD(+) = a 3-oxoacyl-CoA + NADH + H(+) [RHEA:22432]
